Citrate cycle (TCA cycle) in unclassified Bacteroidales (metagenomic species pangenome msp_0991)
Subsystem of Gut microbiome atlas model msp_0991, a genome-scale metabolic model of unclassified Bacteroidales (metagenomic species pangenome msp_0991). It holds 7 reactions.
The model file names no subsystems; reactions are grouped by the subsystem or pathway that their identifiers have in BiGG, VMH, KEGG or MetaCyc, so a group may be only a fragment of its pathway.

- NAD + L-Malate <-> NADH + Oxaloacetate + H+ in the cytosol. (S)-malate:NAD+ oxidoreductase (EC 1.1.1.37), no gene assigned.
- ATP + Pyruvate + H2CO3 <-> ADP + Phosphate + Oxaloacetate + H+ in the cytosol. Pyruvate:carbon-dioxide ligase (ADP-forming) (EC 6.4.1.1), no gene assigned.
- L-Malate <-> H2O + Fumarate in the cytosol. (S)-Malate hydro-lyase (EC 4.2.1.2), no gene assigned.
- Succinate + Q <-> Fumarate + QH2 in the cytosol. Succinate:ubiquinone oxidoreductase (EC 1.3.5.1), no gene assigned.
- Citrate <-> H2O + cis-Aconitate in the cytosol. citrate hydro-lyase (EC 4.2.1.3, 4.2.1.4), no gene assigned.
- Isocitrate <-> H2O + cis-Aconitate in the cytosol. isocitrate hydro-lyase (EC 4.2.1.3), no gene assigned.
- CoA + 2-Oxoglutarate + 2 Oxidizedferredoxin -> CO2 + 2 H+ + Succinyl-CoA + 2 Reducedferredoxin in the cytosol. 2-oxoglutarate:ferredoxin oxidoreductase (decarboxylating) (EC 1.2.7.3), no gene assigned.